Organism: Luminiphilus syltensis NOR5-1B. Proteins placed by automatic annotation (unreviewed entries).

Sub-pathway: protein N(6)-(lipoyl)lysine from octanoyl-[acyl-carrier-protein]
Step 1 of 2: lipoyl(octanoyl) transferase (EC 2.3.1.181). Genes: lipB (NOR51B_2412, B8KSL5)
  octanoyl-[ACP] + L-lysyl-[protein] = N(6)-octanoyl-L-lysyl-[protein] + holo-[ACP] + H(+) [RHEA:17665]
Step 2 of 2: lipoyl synthase (EC 2.8.1.8). Genes: lipA (NOR51B_1642, B8KXV9)
  [[Fe-S] cluster scaffold protein carrying a second [4Fe-4S](2+) cluster] + N(6)-octanoyl-L-lysyl-[protein] + 2 oxidized [2Fe-2S]-[ferredoxin] + 2 S-adenosyl-L-methionine + 4 H(+) = [[Fe-S] cluster scaffold protein] + N(6)-[(R)-dihydrolipoyl]-L-lysyl-[protein] + 4 Fe(3+) + 2 hydrogen sulfide + 2 5'-deoxyadenosine + 2 L-methionine + 2 reduced [2Fe-2S]-[ferredoxin] [RHEA:16585]

Pathway: protein lipoylation via endogenous pathway (protein modification) in Luminiphilus syltensis NOR5-1B.
